# Chromatin organisation > nucleosome remodeling > ISWI chromatin remodeling complexes > ISWI-CDD complex > component DDW

Organism: Durio zibethinus
Source: MapMan bin assignment (PLAZA 5.0)

Genes assigned to this bin (1):
- Duzib147G1025

Identifier: 12.4.2.4.2
Parent bin: Chromatin organisation > nucleosome remodeling > ISWI chromatin remodeling complexes > ISWI-CDD complex
